(R)-pantothenate biosynthesis in Solirubrobacter pauli

Class: Cofactor biosynthesis. Proteins placed by automatic annotation (unreviewed entries).

Sub-pathway: (R)-pantoate from 3-methyl-2-oxobutanoate
Step 1 of 2: 3-methyl-2-oxobutanoate hydroxymethyltransferase (EC 2.1.2.11). Genes: panB (C8N24_4617, A0A660L062)
  (6R)-5,10-methylene-5,6,7,8-tetrahydrofolate + 3-methyl-2-oxobutanoate + H2O = 2-dehydropantoate + (6S)-5,6,7,8-tetrahydrofolate [RHEA:11824]
Step 2 of 2: 2-dehydropantoate 2-reductase (EC 1.1.1.169). Genes: C8N24_1540 (A0A660L9J2)
  (R)-pantoate + NADP(+) = 2-dehydropantoate + NADPH + H(+) [RHEA:16233]

Sub-pathway: (R)-pantothenate from (R)-pantoate and beta-alanine
Step 1 of 1: pantoate--beta-alanine ligase (AMP-forming) (EC 6.3.2.1). Genes: panC (C8N24_4618, A0A660KZV1)
  (R)-pantoate + beta-alanine + ATP = (R)-pantothenate + AMP + diphosphate + H(+) [RHEA:10912]
